MapMan bin: Protein biosynthesis > ribosome biogenesis > rRNA biosynthesis > post-transcriptional rRNA modification > methylation > rRNA guanosine methyltransferase (RID2/Bud23/WBSCR22)
Species: Aegilops tauschii
Database: MapMan bin assignment (PLAZA 5.0)
Identifier: 17.1.1.2.1.4
Parent bin: Protein biosynthesis > ribosome biogenesis > rRNA biosynthesis > post-transcriptional rRNA modification > methylation

Genes assigned to this bin (1):
- AET6Gv20916900
